One subsystem of Gut microbiome atlas model msp_0254, a genome-scale metabolic model of unclassified Lachnoclostridium (metagenomic species pangenome msp_0254): 13 reactions.
The model file names no subsystems; reactions are grouped by the subsystem or pathway that their identifiers have in BiGG, VMH, KEGG or MetaCyc, so a group may be only a fragment of its pathway.

1. GTP:alpha-D-mannose-1-phosphate guanylyltransferase, EC 2.7.7.13
   GTP + D-Mannose1-phosphate ⇌ PPi + GDP-mannose  (cytosol)

2. alpha-D-Glucose:NADP+ 1-oxidoreductase, EC 1.1.1.21
   NADPH + D-Glucose + H+ → NADP + Sorbitol  (cytosol)

3. D-Glucitol:NAD+ 2-oxidoreductase, EC 1.1.1.14, 1.1.1.15
   NAD + Sorbitol ⇌ NADH + H+ + D-Fructose  (cytosol)

4. Protein-N(pai)-phosphohistidine:sugar N(pai)-phosphotransferase, EC 2.7.1.69
   H+ + D-Fructose + Protein N-pros-phosphohistidine → D-fructose-1-phosphate + Protein histidine  (cytosol)

5. ATP:D-fructose-1-phosphate 6-phosphotransferase, EC 2.7.1.56
   ATP + D-fructose-1-phosphate → ADP + D-fructose-1,6-bisphosphate  (cytosol)

6. D-Fructose 1-phosphate D-glyceraldehyde-3-phosphate-lyase, EC 4.1.2.13
   D-fructose-1-phosphate → Glycerone-phosphate + D-Glyceraldehyde  (cytosol)

7. L-Rhamnulose-1-phosphate lactaldehyde-lyase, EC 4.1.2.19
   L-Rhamnulose 1-phosphate ⇌ Glycerone-phosphate + L-Lactaldehyde  (cytosol)

8. L-Rhamnose ketol-isomerase, EC 5.3.1.14
   L-Rhamnose ⇌ L-Rhamnulose  (cytosol)

9. ATP:L-rhamnulose 1-phosphotransferase, EC 2.7.1.5
   ATP + L-Rhamnulose ⇌ ADP + L-Rhamnulose 1-phosphate  (cytosol)

10. ATP:6-deoxy-L-galactose 1-phosphotransferase, EC 2.7.1.52
   ATP + L-Fucose ⇌ ADP + L-Fucose 1-phosphate  (cytosol)

11. GTP:L-fucose-1-phosphate guanylyltransferase, EC 2.7.7.30
   GTP + L-Fucose 1-phosphate ⇌ PPi + GDP-L-fucose  (cytosol)

12. Protein-N(pai)-phosphohistidine:sugar N(pai)-phosphotransferase, EC 2.7.1.69
   H+ + D-Mannose + Protein N-pros-phosphohistidine → D-mannose-6-phosphate + Protein histidine  (cytosol)

13. Protein-N(pai)-phosphohistidine:sugar N(pai)-phosphotransferase, EC 2.7.1.69
   H+ + D-Mannitol + Protein N-pros-phosphohistidine → D-mannitol-1-phosphate + Protein histidine  (cytosol)

Subsystem: Fructose and mannose metabolism